RNA polymerase - Virgibacillus halodenitrificans
KEGG pathway vhl03020
Organism: Virgibacillus halodenitrificans (Prokaryotes > Bacteria > Bacilli > Virgibacillus)
Derived from the reference map by orthology, which does not show that the pathway is active here.
Class: Genetic Information Processing > Transcription

Genes:
BME96_00685: DNA-directed RNA polymerase subunit beta [K03043; EC 2.7.7.6]
BME96_00690: DNA-directed RNA polymerase subunit beta' [K03046; EC 2.7.7.6]
BME96_00860: DNA-directed RNA polymerase subunit alpha [K03040; EC 2.7.7.6]
BME96_11030: DNA-directed RNA polymerase subunit omega [K03060; EC 2.7.7.6]
BME96_16935: DNA-directed RNA polymerase subunit delta [K03048]
